L-arginine biosynthesis in Paraburkholderia phytofirmans PsJN

Class: Amino-acid biosynthesis. Proteins placed by automatic annotation (unreviewed entries).

Sub-pathway: N(2)-acetyl-L-ornithine from L-glutamate
Step 1 of 4: amino-acid N-acetyltransferase (EC 2.3.1.1). Genes: argA (Bphyt_2623, B2T5R6)
  L-glutamate + acetyl-CoA = N-acetyl-L-glutamate + CoA + H(+) [RHEA:24292]
Step 1 of 4: amino-acid N-acetyltransferase (EC 2.3.1.1); glutamate N-acetyltransferase (EC 2.3.1.35). Genes: argJ (Bphyt_3460, B2SYW5)
  L-glutamate + acetyl-CoA = N-acetyl-L-glutamate + CoA + H(+) [RHEA:24292]
  N(2)-acetyl-L-ornithine + L-glutamate = N-acetyl-L-glutamate + L-ornithine [RHEA:15349]
Step 3 of 4: N-acetyl-gamma-glutamyl-phosphate reductase (EC 1.2.1.38). Genes: argC (Bphyt_3680, B2T6P8)
  N-acetyl-L-glutamate 5-semialdehyde + phosphate + NADP(+) = N-acetyl-L-glutamyl 5-phosphate + NADPH + H(+) [RHEA:21588]
Step 4 of 4: acetylornithine transaminase (EC 2.6.1.11). Genes: argD (Bphyt_1558, B2T310), argD (Bphyt_3139, B2T6G7)
  N(2)-acetyl-L-ornithine + 2-oxoglutarate = N-acetyl-L-glutamate 5-semialdehyde + L-glutamate [RHEA:18049]

Sub-pathway: carbamoyl phosphate from bicarbonate
Step 1 of 1: carbamoyl-phosphate synthase (glutamine-hydrolyzing) (EC 6.3.5.5). Genes: carA (Bphyt_2868, B2SZS4)
  hydrogencarbonate + L-glutamine + 2 ATP + H2O = carbamoyl phosphate + L-glutamate + 2 ADP + phosphate + 2 H(+) [RHEA:18633]
  L-glutamine + H2O = L-glutamate + NH4(+) [RHEA:15889]
Step 1 of 1: carbamoyl-phosphate synthase (glutamine-hydrolyzing) (EC 6.3.5.5); carbamoyl-phosphate synthase (ammonia) (EC 6.3.4.16). Genes: carB (Bphyt_2867, B2SZS3)
  hydrogencarbonate + L-glutamine + 2 ATP + H2O = carbamoyl phosphate + L-glutamate + 2 ADP + phosphate + 2 H(+) [RHEA:18633]
  hydrogencarbonate + NH4(+) + 2 ATP = carbamoyl phosphate + 2 ADP + phosphate + 2 H(+) [RHEA:18029]

Sub-pathway: L-arginine from L-ornithine and carbamoyl phosphate
Step 1 of 3: ornithine carbamoyltransferase (EC 2.1.3.3). Genes: Bphyt_3205 (B2SY62), Bphyt_5576 (B2TG53)
  carbamoyl phosphate + L-ornithine = L-citrulline + phosphate + H(+) [RHEA:19513]
